Pyrroloquinoline quinone biosynthesis in Pseudomonas saponiphila

Class: Cofactor biosynthesis. Proteins placed by automatic annotation (unreviewed entries).

Member: pyrroloquinoline-quinone synthase (EC 1.3.3.11). Genes: pqqC (SAMN05216178_0338, A0A1H4JDF1)
  6-(2-amino-2-carboxyethyl)-7,8-dioxo-1,2,3,4,7,8-hexahydroquinoline-2,4-dicarboxylate + 3 O2 = pyrroloquinoline quinone + 2 H2O2 + 2 H2O + H(+) [RHEA:10692]
Member: PqqA peptide cyclase (EC 1.21.98.4). Genes: pqqE (SAMN05216178_0336, A0A1H4JDC1)
  [PQQ precursor protein] + S-adenosyl-L-methionine = E-Y cross-linked-[PQQ precursor protein] + 5'-deoxyadenosine + L-methionine + H(+) [RHEA:56836]
Other members. Genes: SAMN05216178_0340 (A0A1H4JE26), pqqD (SAMN05216178_0337, A0A1H4JFA4), pqqB (SAMN05216178_0339, A0A1H4JFD1), pqqB (SAMN05216178_3808, A0A1H4QKC2)
